4-hydroxyphenylacetate degradation in Paraburkholderia phenazinium

Class: Aromatic compound metabolism. Proteins placed by automatic annotation (unreviewed entries).

Other members. Genes: SAMN05444165_5077 (A0A1N6KWV1)
